stachyose degradation

Organism: Sorghum bicolor
Source: SorghumBicolorCyc table of 20230103 (computationally predicted pathway/genome database)

Reaction steps:
1. stachyose + H2O => raffinose + α-D-galactopyranose (EC 3.2.1.22; RXN-11501)
   enzyme: alkaline α- galactosidase, encoded by Sobic.007G219900
2. raffinose + H2O => α-D-galactopyranose + sucrose (EC 3.2.1; RXN-11502)
   no enzyme is linked to this step in the database
3. α-D-galactopyranose + ATP => H+ + α-D-galactose 1-phosphate + ADP (EC 2.7.1.6; GALACTOKIN-RXN)
   enzyme: galactokinase, encoded by Sobic.001G026000
   follows step 4
4. H+ + α-D-galactose 1-phosphate + UTP => UDP-α-D-galactose + diphosphate (EC 2.7.7.10, 2.7.7.64; UTPHEXPURIDYLYLTRANS-RXN)
   enzyme: UDP-galactose pyrophosphorylase, encoded by Sobic.002G047500, Sobic.010G251200
   follows step 5
5. UDP-α-D-galactose <=> UDP-α-D-glucose (EC 5.1.3.2; UDPGLUCEPIM-RXN)
   enzyme: UDP-glucose 4-epimerase, encoded by Sobic.007G114500, Sobic.001G372500, Sobic.002G170100, Sobic.002G271200
6. UDP-α-D-glucose + α-D-galactose 1-phosphate => UDP-α-D-galactose + α-D-glucopyranose 1-phosphate (EC 2.7.7.12; GALACTURIDYLYLTRANS-RXN)
   no enzyme is linked to this step in the database
   follows step 3
7. α-D-glucopyranose 1-phosphate + UTP + H+ <=> UDP-α-D-glucose + diphosphate (EC 2.7.7.64, 2.7.7.9; GLUC1PURIDYLTRANS-RXN)
   enzyme: UTP—glucose-1-phosphate uridylyltransferase, encoded by Sobic.009G168600, Sobic.004G013500, Sobic.002G291200, Sobic.010G251200
   follows step 5, 3

Genes (11): Sobic.007G219900, Sobic.001G026000, Sobic.002G047500, Sobic.010G251200, Sobic.007G114500, Sobic.001G372500, Sobic.002G170100, Sobic.002G271200, Sobic.009G168600, Sobic.004G013500, Sobic.002G291200

Identifier: PWY-6527
Pathway class: Sugar Degradation
Evidence in the reference record: computational

Summary (from the reference record of this pathway):
Translocation of raffinose and stachyose is pronounced in members of the Cucurbitaceae family. One of the photosynthetic products in Cucurbitaceae is translocated as raffinose and stachyose [PMID 12943544]. Galactose metabolism in fruits is poorly understood as compared to sucrose metabolism, Cucurbitaceae plants are excellent models to elucidate the various pathways of galactose metabolism, particularly those involved in fruit ripening [PMID 16829585]. This pathway describes the degradation of stachyose and raffinose and recruitment of α-D-galactose into the fruit sink where a series of enzymes phosphorylate them. Free galactose is not present in the sink tissues. The raffinose and stachyose oligosaccharides are first subjected to α-galactosidase activity, which release free galactose into the sink tissue. The pathway begins by the hydrolytic removal of α-D-galactose and is translocated into the fruit sink [PMID 16662141].
